IMP biosynthesis via de novo pathway in Thermomonas fusca

Class: Purine metabolism. Proteins placed by automatic annotation (unreviewed entries).

Sub-pathway: IMP from 5-formamido-1-(5-phospho-D-ribosyl)imidazole-4-carboxamide
Step 1 of 1: IMP cyclohydrolase (EC 3.5.4.10); phosphoribosylaminoimidazolecarboxamide formyltransferase (EC 2.1.2.3). Genes: purH (E5S66_02865, A0A5R9PK49)
  IMP + H2O = 5-formamido-1-(5-phospho-D-ribosyl)imidazole-4-carboxamide [RHEA:18445]
  (6R)-10-formyltetrahydrofolate + 5-amino-1-(5-phospho-beta-D-ribosyl)imidazole-4-carboxamide = 5-formamido-1-(5-phospho-D-ribosyl)imidazole-4-carboxamide + (6S)-5,6,7,8-tetrahydrofolate [RHEA:22192]

Sub-pathway: N(1)-(5-phospho-D-ribosyl)glycinamide from 5-phospho-alpha-D-ribose 1-diphosphate
Step 1 of 2: amidophosphoribosyltransferase (EC 2.4.2.14). Genes: purF (E5S66_09255, A0A5R9PDX0)
  5-phospho-beta-D-ribosylamine + L-glutamate + diphosphate = 5-phospho-alpha-D-ribose 1-diphosphate + L-glutamine + H2O [RHEA:14905]
Step 2 of 2: phosphoribosylamine--glycine ligase (EC 6.3.4.13). Genes: purD (E5S66_02860, A0A5R9PHK4)
  5-phospho-beta-D-ribosylamine + glycine + ATP = N(1)-(5-phospho-beta-D-ribosyl)glycinamide + ADP + phosphate + H(+) [RHEA:17453]

Sub-pathway: N(2)-formyl-N(1)-(5-phospho-D-ribosyl)glycinamide from N(1)-(5-phospho-D-ribosyl)glycinamide (10-formyl THF route)
Step 1 of 1: phosphoribosylglycinamide formyltransferase 1 (EC 2.1.2.2). Genes: purN (E5S66_08930, A0A5R9PEZ6)
  N(1)-(5-phospho-beta-D-ribosyl)glycinamide + (6R)-10-formyltetrahydrofolate = N(2)-formyl-N(1)-(5-phospho-beta-D-ribosyl)glycinamide + (6S)-5,6,7,8-tetrahydrofolate + H(+) [RHEA:15053]

Sub-pathway: 5-amino-1-(5-phospho-D-ribosyl)imidazole from N(2)-formyl-N(1)-(5-phospho-D-ribosyl)glycinamide
Step 1 of 2: phosphoribosylformylglycinamidine synthase (EC 6.3.5.3). Genes: purL (E5S66_12110, A0A5R9PC54)
  N(2)-formyl-N(1)-(5-phospho-beta-D-ribosyl)glycinamide + L-glutamine + ATP + H2O = 2-formamido-N(1)-(5-O-phospho-beta-D-ribosyl)acetamidine + L-glutamate + ADP + phosphate + H(+) [RHEA:17129]
Step 2 of 2: phosphoribosylformylglycinamidine cyclo-ligase (EC 6.3.3.1). Genes: purM (E5S66_08925, A0A5R9PE16)
  2-formamido-N(1)-(5-O-phospho-beta-D-ribosyl)acetamidine + ATP = 5-amino-1-(5-phospho-beta-D-ribosyl)imidazole + ADP + phosphate + H(+) [RHEA:23032]

Sub-pathway: 5-amino-1-(5-phospho-D-ribosyl)imidazole-4-carboxylate from 5-amino-1-(5-phospho-D-ribosyl)imidazole (N5-CAIR route)
Step 1 of 2: 5-(carboxyamino)imidazole ribonucleotide synthase (EC 6.3.4.18). Genes: purK (E5S66_05840, A0A5R9PGD1)
  5-amino-1-(5-phospho-beta-D-ribosyl)imidazole + hydrogencarbonate + ATP = 5-carboxyamino-1-(5-phospho-D-ribosyl)imidazole + ADP + phosphate + 2 H(+) [RHEA:19317]
Step 2 of 2: 5-(carboxyamino)imidazole ribonucleotide mutase (EC 5.4.99.18). Genes: purE (E5S66_05835, A0A5R9PG54)
  5-carboxyamino-1-(5-phospho-D-ribosyl)imidazole + H(+) = 5-amino-1-(5-phospho-D-ribosyl)imidazole-4-carboxylate [RHEA:13193]

Sub-pathway: 5-amino-1-(5-phospho-D-ribosyl)imidazole-4-carboxamide from 5-amino-1-(5-phospho-D-ribosyl)imidazole-4-carboxylate
Step 1 of 2: phosphoribosylaminoimidazolesuccinocarboxamide synthase (EC 6.3.2.6). Genes: purC (E5S66_02410, A0A5R9PHC9)
  5-amino-1-(5-phospho-D-ribosyl)imidazole-4-carboxylate + L-aspartate + ATP = (2S)-2-[5-amino-1-(5-phospho-beta-D-ribosyl)imidazole-4-carboxamido]succinate + ADP + phosphate + 2 H(+) [RHEA:22628]
Step 2 of 2: adenylosuccinate lyase (EC 4.3.2.2). Genes: purB (E5S66_06590, A0A5R9PG37)
  (2S)-2-[5-amino-1-(5-phospho-beta-D-ribosyl)imidazole-4-carboxamido]succinate = 5-amino-1-(5-phospho-beta-D-ribosyl)imidazole-4-carboxamide + fumarate [RHEA:23920]
  N(6)-(1,2-dicarboxyethyl)-AMP = fumarate + AMP [RHEA:16853]
